# alpha-Linolenic acid metabolism - Thiopseudomonas alkaliphila
KEGG pathway pbb00592
Organism: Thiopseudomonas alkaliphila (Prokaryotes > Bacteria > other Gammaproteobacteria > Thiopseudomonas)
Genes are placed on KEGG's reference pathway by orthology. The organism may not use every step.
Class: Metabolism > Lipid metabolism

Reactions
  3-Oxo-OPC8-CoA => OPC6-CoA. OPC6-CoA + Acetyl-CoA <=> CoA + 3-Oxo-OPC8-CoA (R07891, EC 2.3.1.16). Catalysed by acetyl-CoA acyltransferase: fadA (AKN87_05090).
  3-Oxo-OPC6-CoA => OPC4-CoA. OPC4-CoA + Acetyl-CoA <=> CoA + 3-Oxo-OPC6-CoA (R07895, EC 2.3.1.16). Catalysed by acetyl-CoA acyltransferase: fadA.
  3-Oxo-OPC4-CoA => (+)-7-Isojasmonic acid CoA. (+)-7-Isojasmonic acid CoA + Acetyl-CoA <=> CoA + 3-Oxo-OPC4-CoA (R07899, EC 2.3.1.16). Catalysed by acetyl-CoA acyltransferase: fadA.
